Dimethylallyl diphosphate biosynthesis in Niastella vici

Class: Isoprenoid biosynthesis. Proteins placed by automatic annotation (unreviewed entries).

Other members. Genes: A3860_00430 (A0A1V9G891)
